EMBL GEMs Amycolatopsis balhimycina FH 1894 DSM 44591: Alanine and Aspartate Metabolism
Organism: Amycolatopsis balhimycina FH 1894 DSM 44591
9 reactions and 14 genes.
The model file names no subsystems; reactions are grouped by the subsystem or pathway that their identifiers have in BiGG, VMH, KEGG or MetaCyc, so a group may be only a fragment of its pathway.

reaction | equation | compartment | EC | gene rule | PMID
ALAR: Alanine racemase | L-Alanine ⇌ D-Alanine | cytosol | 5.1.1.1 | WP_020643255.1 | -
DAAD: D-Amino acid dehydrogenase | D-Alanine + FAD + H2O → FADH2 + Ammonium + Pyruvate | cytosol | 1.4.99.1 | WP_020644561.1 or WP_020646743.1 | -
ALATA_L: L-alanine transaminase | 2-Oxoglutarate + L-Alanine ⇌ L-Glutamate + Pyruvate | cytosol | 2.6.1.2 | WP_020643532.1 or WP_084642064.1 | -
ASPTA: Aspartate transaminase | 2-Oxoglutarate + L-Aspartate ⇌ L-Glutamate + Oxaloacetate | cytosol | 2.6.1.1 | WP_020642280.1 or WP_020643002.1 or WP_020644882.1 | -
ASNNpp: L-asparaginase | L-Asparagine + H2O → L-Aspartate + Ammonium | periplasm | 3.5.1.38 | WP_020644248.1 | -
ASNN: L-asparaginase | L-Asparagine + H2O → L-Aspartate + Ammonium | cytosol | 3.5.1.38 | WP_020644248.1 | -
ASNS1: Asparagine synthase (glutamine-hydrolysing) | L-Aspartate + ATP + L-Glutamine + H2O → AMP + L-Asparagine + L-Glutamate + H+ + Diphosphate | cytosol | 6.3.5.4 | WP_020643136.1 or WP_020644400.1 or WP_020644665.1 | -
ASPO1: L-aspartate oxidase | L-Aspartate + H2O + O2 → Hydrogen peroxide + Ammonium + Oxaloacetate | cytosol | 1.4.3.2 | WP_084641887.1 | -
ASPT: L-aspartase | L-Aspartate → Fumarate + Ammonium | cytosol | 4.3.1.1 | WP_020644623.1 | -

Genes: WP_020643255.1, WP_020643532.1, WP_084642064.1, WP_020644248.1, WP_020643136.1, WP_020644400.1, WP_020644665.1, WP_084641887.1, WP_020644623.1, WP_020642280.1, WP_020643002.1, WP_020644882.1, WP_020644561.1, WP_020646743.1